N(7)-methylguanine-tRNA biosynthesis in Salimicrobium halophilum

Class: tRNA modification. Proteins placed by automatic annotation (unreviewed entries).

Member: tRNA (guanine(46)-N(7))-methyltransferase (EC 2.1.1.33). Genes: trmB (SAMN04490247_2771, A0A1G8VKH8)
  guanosine(46) in tRNA + S-adenosyl-L-methionine = N(7)-methylguanosine(46) in tRNA + S-adenosyl-L-homocysteine [RHEA:42708]
